Organism: Mus musculus (translated from human by orthology)

Regulation collected from pathway and interaction resources:
- Ar (Androgen receptor) regulates transcription of [this gene product] [HTRIdb; PMID 20610535]
- E2f4 (Transcription factor E2F4) regulates transcription of [this gene product] [HTRIdb; PMID 17531812]
- Foxp3 (Forkhead box protein P3) regulates transcription of [this gene product] [HTRIdb; PMID 20554955]

Target: Ccdc167
Identifier: Q9D162
Protein name: Coiled-coil domain-containing protein 167